Pathway: Tryptophan metabolism - Plasmodium malariae
KEGG pathway pmal00380
Organism: Plasmodium malariae (Eukaryotes > Protists > Alveolates > Apicomplexans)
Projected from a reference pathway through KEGG orthologs, so not all of it need apply to this organism.
Class: Metabolism > Amino acid metabolism

## Reactions
* 2-Oxoadipate => Glutaryl-CoA. 2-Oxoadipate + CoA + NAD+ <=> Glutaryl-CoA + CO2 + NADH + H+ (R01933, EC 1.2.1.-). Catalysed by dihydrolipoyl dehydrogenase: aLipDH (PMUG01_05030800), LPD1 (PMUG01_14066500); 2-oxoglutarate dehydrogenase E2 component (dihydrolipoamide succinyltransferase): PMUG01_14037500.
* Acetoacetyl-CoA => Acetyl-CoA. 2 Acetyl-CoA <=> CoA + Acetoacetyl-CoA (R00238, EC 2.3.1.9). Catalysed by acetyl-CoA C-acetyltransferase: PMUG01_12066100.
